Pathway: Lysine biosynthesis - Tenericutes bacterium MZ-XQ
KEGG pathway tbz00300
Organism: Tenericutes bacterium MZ-XQ (Prokaryotes > Bacteria > Mycoplasmatota > unclassified Tenericutes)
Derived from the reference map by orthology, which does not show that the pathway is active here.
Class: Metabolism > Amino acid metabolism

Reactions
  L-Aspartate => 4-Phospho-L-aspartate. ATP + L-Aspartate <=> ADP + 4-Phospho-L-aspartate (R00480, EC 2.7.2.4). Catalysed by aspartate kinase: BK011_09045.
  4-Phospho-L-aspartate => L-Aspartate 4-semialdehyde. L-Aspartate 4-semialdehyde + Orthophosphate + NADP+ <=> 4-Phospho-L-aspartate + NADPH + H+ (R02291, EC 1.2.1.11). Catalysed by aspartate-semialdehyde dehydrogenase: BK011_09050.
  N-Succinyl-LL-2,6-diaminoheptanedioate => LL-2,6-Diaminoheptanedioate. N-Succinyl-LL-2,6-diaminoheptanedioate + H2O <=> Succinate + LL-2,6-Diaminoheptanedioate (R02734, EC 3.5.1.18). Catalysed by succinyl-diaminopimelate desuccinylase: BK011_05675.
